Organism: Asparagus officinalis
Source: MapMan bin assignment (PLAZA 5.0)

Sensor (5):
evm.TU.AsparagusV1_07.1698.V1.1, evm.TU.AsparagusV1_02.1999.V1.1, evm.TU.AsparagusV1_05.35.V1.1, evm.TU.AsparagusV1_08.1936.V1.1, evm.TU.AsparagusV1_08.3068.V1.1

Sensor (61):
evm.TU.AsparagusV1_01.1035.V1.1, evm.TU.AsparagusV1_01.1895.V1.1, evm.TU.AsparagusV1_01.3361.V1.1, evm.TU.AsparagusV1_01.3514.V1.1, evm.TU.AsparagusV1_01.3626.V1.1, evm.TU.AsparagusV1_01.391.V1.1, evm.TU.AsparagusV1_02.1301.V1.1, evm.TU.AsparagusV1_02.1482.V1.1, evm.TU.AsparagusV1_02.1761.V1.1, evm.TU.AsparagusV1_02.1983.V1.1, evm.TU.AsparagusV1_02.1999.V1.1, evm.TU.AsparagusV1_02.311.V1.1, evm.TU.AsparagusV1_02.478.V1.1, evm.TU.AsparagusV1_02.710.V1.1, evm.TU.AsparagusV1_02.711.V1.1, evm.TU.AsparagusV1_03.1251.V1.1, evm.TU.AsparagusV1_03.1493.V1.1, evm.TU.AsparagusV1_03.1562.V1.1, evm.TU.AsparagusV1_03.2544.V1.1, evm.TU.AsparagusV1_03.2645.V1.1, evm.TU.AsparagusV1_03.423.V1.1, evm.TU.AsparagusV1_03.429.V1.1, evm.TU.AsparagusV1_03.562.V1.1, evm.TU.AsparagusV1_04.1194.V1.1, evm.TU.AsparagusV1_04.1319.V1.1,
evm.TU.AsparagusV1_04.1357.V1.1, evm.TU.AsparagusV1_04.1748.V1.1, evm.TU.AsparagusV1_04.2188.V1.1, evm.TU.AsparagusV1_04.683.V1.1, evm.TU.AsparagusV1_05.1583.V1.1, evm.TU.AsparagusV1_05.1585.V1.1, evm.TU.AsparagusV1_05.1588.V1.1, evm.TU.AsparagusV1_05.1643.V1.1, evm.TU.AsparagusV1_05.1660.V1.1, evm.TU.AsparagusV1_05.3133.V1.1, evm.TU.AsparagusV1_05.35.V1.1, evm.TU.AsparagusV1_05.496.V1.1, evm.TU.AsparagusV1_05.878.V1.1, evm.TU.AsparagusV1_06.1811.V1.1, evm.TU.AsparagusV1_07.1601.V1.1, evm.TU.AsparagusV1_07.1698.V1.1, evm.TU.AsparagusV1_07.2340.V1.1, evm.TU.AsparagusV1_07.3241.V1.1, evm.TU.AsparagusV1_07.3537.V1.1, evm.TU.AsparagusV1_07.3632.V1.1, evm.TU.AsparagusV1_07.469.V1.1, evm.TU.AsparagusV1_08.1936.V1.1, evm.TU.AsparagusV1_08.2351.V1.1, evm.TU.AsparagusV1_08.2889.V1.1, evm.TU.AsparagusV1_08.3025.V1.1,
evm.TU.AsparagusV1_08.3068.V1.1, evm.TU.AsparagusV1_08.994.V1.1, evm.TU.AsparagusV1_09.480.V1.1, evm.TU.AsparagusV1_09.991.V1.1, evm.TU.AsparagusV1_10.1536.V1.1, evm.TU.AsparagusV1_10.1541.V1.1, evm.TU.AsparagusV1_10.158.V1.1, evm.TU.AsparagusV1_10.1797.V1.1, evm.TU.AsparagusV1_Unassigned.379.V1.1, evm.TU.AsparagusV1_Unassigned.410.V1.1, evm.TU.AsparagusV1_Unassigned.793.V1.1

SnRK2-interacting sensor activities (4):
evm.TU.AsparagusV1_03.2798.V1.1, evm.TU.AsparagusV1_03.2904.V1.1, evm.TU.AsparagusV1_04.1412.V1.1, evm.TU.AsparagusV1_07.3174.V1.1

Sensor and kinase (25):
evm.TU.AsparagusV1_01.1035.V1.1, evm.TU.AsparagusV1_01.1457.V1.1, evm.TU.AsparagusV1_01.1895.V1.1, evm.TU.AsparagusV1_01.3361.V1.1, evm.TU.AsparagusV1_01.391.V1.1, evm.TU.AsparagusV1_02.1983.V1.1, evm.TU.AsparagusV1_02.710.V1.1, evm.TU.AsparagusV1_02.711.V1.1, evm.TU.AsparagusV1_03.1251.V1.1, evm.TU.AsparagusV1_03.1493.V1.1, evm.TU.AsparagusV1_03.2544.V1.1, evm.TU.AsparagusV1_03.423.V1.1, evm.TU.AsparagusV1_03.429.V1.1, evm.TU.AsparagusV1_04.1240.V1.1, evm.TU.AsparagusV1_04.2188.V1.1, evm.TU.AsparagusV1_05.1643.V1.1, evm.TU.AsparagusV1_05.1660.V1.1, evm.TU.AsparagusV1_07.2340.V1.1, evm.TU.AsparagusV1_07.469.V1.1, evm.TU.AsparagusV1_08.994.V1.1, evm.TU.AsparagusV1_09.480.V1.1, evm.TU.AsparagusV1_09.991.V1.1, evm.TU.AsparagusV1_10.1371.V1.1, evm.TU.AsparagusV1_10.1797.V1.1, evm.TU.AsparagusV1_Unassigned.410.V1.1

Sensor and kinase (1):
evm.TU.AsparagusV1_02.1301.V1.1

CBL-CIPK sensor and kinase complex (25):
evm.TU.AsparagusV1_01.1577.V1.1, evm.TU.AsparagusV1_01.2704.V1.1, evm.TU.AsparagusV1_01.501.V1.1, evm.TU.AsparagusV1_01.527.V1.1, evm.TU.AsparagusV1_02.1998.V1.1, evm.TU.AsparagusV1_02.428.V1.1, evm.TU.AsparagusV1_03.1985.V1.1, evm.TU.AsparagusV1_03.2990.V1.1, evm.TU.AsparagusV1_04.2307.V1.1, evm.TU.AsparagusV1_04.3141.V1.1, evm.TU.AsparagusV1_05.1866.V1.1, evm.TU.AsparagusV1_05.1991.V1.1, evm.TU.AsparagusV1_05.2182.V1.1, evm.TU.AsparagusV1_05.3467.V1.1, evm.TU.AsparagusV1_06.1861.V1.1, evm.TU.AsparagusV1_07.1006.V1.1, evm.TU.AsparagusV1_07.1173.V1.1, evm.TU.AsparagusV1_07.1699.V1.1, evm.TU.AsparagusV1_07.3439.V1.1, evm.TU.AsparagusV1_07.396.V1.1, evm.TU.AsparagusV1_08.3369.V1.1, evm.TU.AsparagusV1_08.503.V1.1, evm.TU.AsparagusV1_10.261.V1.1, evm.TU.AsparagusV1_10.775.V1.1, evm.TU.AsparagusV1_10.824.V1.1

MapMan bin: Multi-process regulation > calcium-dependent signalling
Identifier: 27.7
Parent bin: Multi-process regulation
Child terms with annotated genes: Multi-process regulation > calcium-dependent signalling > calcium sensor (CaM) (5); Multi-process regulation > calcium-dependent signalling > calcium sensor (CML) (61); Multi-process regulation > calcium-dependent signalling > SnRK2-interacting calcium sensor activities (4); Multi-process regulation > calcium-dependent signalling > calcium sensor and kinase (CPK) (25); Multi-process regulation > calcium-dependent signalling > calcium sensor and kinase (CCaMK) (1); Multi-process regulation > calcium-dependent signalling > CBL-CIPK calcium sensor and kinase complex (25)
